Organism: Quercus lobata
Source: MapMan bin assignment (PLAZA 5.0)

Indole-3-pyruvic acid (IPyA) pathway (20):
- LOC115969858 (probable indole-3-pyruvate monooxygenase YUCCA10)
- LOC115969876 (probable indole-3-pyruvate monooxygenase YUCCA10)
- LOC115969877 (probable indole-3-pyruvate monooxygenase YUCCA10)
- LOC115970829 (probable indole-3-pyruvate monooxygenase YUCCA4)
- LOC115975536 (probable indole-3-pyruvate monooxygenase YUCCA10)
- LOC115978412 (indole-3-pyruvate monooxygenase YUCCA2-like)
- LOC115979000 (L-tryptophan--pyruvate aminotransferase 1)
- LOC115986238 (L-tryptophan--pyruvate aminotransferase 1-like)
- QL02p006323
- QL02p006336
- QL05p017369
- QL05p017700
- QL06p022317
- QL06p028902
- QL09p043060
- QL12p024023
- QL12p024029
- QL12p024089
- TAR2 (tryptophan aminotransferase related 2)
- YUC6 (Flavin-binding monooxygenase family protein)

Indole-3-acetamide (IAM) pathway (5):
LOC115981529, QL03p005872, QL03p006470, LOC115981526, LOC115979200

MapMan bin: Phytohormone action > auxin > biosynthesis
Identifier: 11.2.1
Parent bin: Phytohormone action > auxin
Child terms with annotated genes: Phytohormone action > auxin > biosynthesis > indole-3-pyruvic acid (IPyA) pathway (20); Phytohormone action > auxin > biosynthesis > indole-3-acetamide (IAM) pathway (5)
